Organism: Chenopodium quinoa
Source: MapMan bin assignment (MapMan store resource 546)

Genes assigned to this bin (6):
aur62019721-ra, aur62028576-ra, aur62035489-ra, aur62033530-ra, aur62010744-ra, aur62019748-ra

MapMan bin: Redox homeostasis > ascorbate-based redox regulation > monodehydroascorbate reductase (MDAR)
Identifier: 10.5.4
Parent bin: Redox homeostasis > ascorbate-based redox regulation
